MapMan bin: Cellular respiration > oxidative phosphorylation > NADH dehydrogenase complex > non-core modules > beta subcomplex > component NDUFB4/B15
Species: Cucumis sativus
Database: MapMan bin assignment (MapMan store resource 536)
Identifier: 2.4.1.4.2.4
Parent bin: Cellular respiration > oxidative phosphorylation > NADH dehydrogenase complex > non-core modules > beta subcomplex

Genes assigned to this bin (1):
- csav3_1g004610
